A KEGG organism pathway
Organism: Alistipes finegoldii (Prokaryotes > Bacteria > Bacteroidota > Alistipes)
Projected from a reference pathway through KEGG orthologs, so not all of it need apply to this organism.

Reaction sequence 1 (genes listed for only part of it):
1. GTP => Formamidopyrimidine nucleoside triphosphate. GTP + H2O <=> Formamidopyrimidine nucleoside triphosphate (R00428, EC 3.5.4.16). Catalysed by GTP cyclohydrolase IA: Alfi_1504.
2. Formamidopyrimidine nucleoside triphosphate => 2,5-Diaminopyrimidine nucleoside triphosphate. Formamidopyrimidine nucleoside triphosphate + H2O <=> 2,5-Diaminopyrimidine nucleoside triphosphate + Formate (R05046, EC 3.5.4.16). Catalysed by GTP cyclohydrolase IA: Alfi_1504.
3. 2,5-Diaminopyrimidine nucleoside triphosphate <=> 2,5-Diamino-6-(5'-triphosphoryl-3',4'-trihydroxy-2'-oxopentyl)-amino-4-oxopyrimidine (R05048, EC 3.5.4.16). Catalysed by GTP cyclohydrolase IA: Alfi_1504.
4. 2,5-Diamino-6-(5'-triphosphoryl-3',4'-trihydroxy-2'-oxopentyl)-amino-4-oxopyrimidine => 7,8-Dihydroneopterin 3'-triphosphate. 7,8-Dihydroneopterin 3'-triphosphate + H2O <=> 2,5-Diamino-6-(5'-triphosphoryl-3',4'-trihydroxy-2'-oxopentyl)-amino-4-oxopyrimidine (R04639, EC 3.5.4.16). Catalysed by GTP cyclohydrolase IA: Alfi_1504.
5. 7,8-Dihydroneopterin 3'-triphosphate => Dihydroneopterin phosphate. Reaction R04638. No gene is listed for this step.
6. Dihydroneopterin phosphate => 7,8-Dihydroneopterin. Reaction R04621. No gene is listed for this step.
* Alternative to steps 5-6: 7,8-Dihydroneopterin 3'-triphosphate => 7,8-Dihydroneopterin. 7,8-Dihydroneopterin 3'-triphosphate + 3 H2O <=> 7,8-Dihydroneopterin + 3 Orthophosphate (R04620, EC 3.1.3.1). Catalysed by alkaline phosphatase: Alfi_1463, Alfi_2664.
7. 7,8-Dihydroneopterin => 6-(Hydroxymethyl)-7,8-dihydropterin. 7,8-Dihydroneopterin <=> Glycolaldehyde + 6-(Hydroxymethyl)-7,8-dihydropterin (R03504, EC 4.1.2.25). Catalysed by 7,8-dihydroneopterin aldolase/epimerase/oxygenase: Alfi_1157.
8. 6-(Hydroxymethyl)-7,8-dihydropterin => 6-Hydroxymethyl-7,8-dihydropterin diphosphate. ATP + 6-(Hydroxymethyl)-7,8-dihydropterin <=> AMP + 6-Hydroxymethyl-7,8-dihydropterin diphosphate (R03503, EC 2.7.6.3). Catalysed by 2-amino-4-hydroxy-6-hydroxymethyldihydropteridine diphosphokinase: Alfi_1406.
9. From the product of step 7: 6-(Hydroxymethyl)-7,8-dihydropterin => Dihydropteroate. 6-(Hydroxymethyl)-7,8-dihydropterin + 4-Aminobenzoate <=> Dihydropteroate + H2O (R03066, EC 2.5.1.15). Catalysed by dihydropteroate synthase: Alfi_2852.
10. From the product of step 8: 6-Hydroxymethyl-7,8-dihydropterin diphosphate => Dihydropteroate. 6-Hydroxymethyl-7,8-dihydropterin diphosphate + 4-Aminobenzoate <=> Diphosphate + Dihydropteroate (R03067, EC 2.5.1.15). Catalysed by dihydropteroate synthase: Alfi_2852.
11. Dihydropteroate => Dihydrofolate. ATP + Dihydropteroate + L-Glutamate <=> ADP + Orthophosphate + Dihydrofolate (R02237, EC 6.3.2.12, 6.3.2.17). Catalysed by dihydrofolate synthase / folylpolyglutamate synthase: Alfi_1318.
12. Dihydrofolate <=> Tetrahydrofolate. Tetrahydrofolate + NAD+ <=> Dihydrofolate + NADH + H+ (R00936, EC 1.5.1.3). Catalysed by dihydrofolate reductase: Alfi_2098. Alternatively: Tetrahydrofolate + NADP+ <=> Dihydrofolate + NADPH + H+ (R00939, EC 1.5.1.3). Catalysed by dihydrofolate reductase: Alfi_2098.

Reaction sequence 2 (genes listed for only part of it):
1. GTP => Formamidopyrimidine nucleoside triphosphate. Reaction R00428 (Alfi_1504), as in step 1 of reaction sequence 1.
2. Formamidopyrimidine nucleoside triphosphate => 2,5-Diaminopyrimidine nucleoside triphosphate. Reaction R05046 (Alfi_1504), as in step 2 of reaction sequence 1.
3. 2,5-Diaminopyrimidine nucleoside triphosphate => 2,5-Diamino-6-(5'-triphosphoryl-3',4'-trihydroxy-2'-oxopentyl)-amino-4-oxopyrimidine. Reaction R05048 (Alfi_1504), as in step 3 of reaction sequence 1.
4. 2,5-Diamino-6-(5'-triphosphoryl-3',4'-trihydroxy-2'-oxopentyl)-amino-4-oxopyrimidine => 7,8-Dihydroneopterin 3'-triphosphate. Reaction R04639 (Alfi_1504), as in step 4 of reaction sequence 1.
5. 7,8-Dihydroneopterin 3'-triphosphate => 6-Carboxy-5,6,7,8-tetrahydropterin. 7,8-Dihydroneopterin 3'-triphosphate + H2O <=> 6-Carboxy-5,6,7,8-tetrahydropterin + Acetaldehyde + Triphosphate (R09959, EC 4.1.2.50). Catalysed by 6-pyruvoyltetrahydropterin/6-carboxytetrahydropterin synthase: Alfi_1498.
6. 6-Carboxy-5,6,7,8-tetrahydropterin => 7-Carboxy-7-carbaguanine. 6-Carboxy-5,6,7,8-tetrahydropterin <=> 7-Carboxy-7-carbaguanine + Ammonia (R10002, EC 4.3.99.3). Catalysed by 7-carboxy-7-deazaguanine synthase: Alfi_0129.
7. 7-Carboxy-7-carbaguanine => 7-Cyano-7-carbaguanine. Reaction R09978. No gene is listed for this step.
8. 7-Cyano-7-carbaguanine => 7-Aminomethyl-7-carbaguanine. Reaction R07605. No gene is listed for this step.

Further reactions:
* GTP => 2,5-Diamino-6-(5-phospho-D-ribosylamino)pyrimidin-4(3H)-one. GTP + 4 H2O <=> Formate + 2,5-Diamino-6-(5-phospho-D-ribosylamino)pyrimidin-4(3H)-one + 2 Orthophosphate (R00425, EC 3.5.4.25). Catalysed by 3,4-dihydroxy 2-butanone 4-phosphate synthase / GTP cyclohydrolase II: Alfi_3265.
* 7,8-Dihydroneopterin 3'-triphosphate => 6-Pyruvoyltetrahydropterin. 7,8-Dihydroneopterin 3'-triphosphate <=> 6-Pyruvoyltetrahydropterin + Triphosphate (R04286, EC 4.2.3.12). Catalysed by 6-pyruvoyltetrahydropterin/6-carboxytetrahydropterin synthase: Alfi_1498.
* 7,8-Dihydroneopterin => 7,8-Dihydroxanthopterin. 7,8-Dihydroneopterin + Oxygen <=> 7,8-Dihydroxanthopterin + Formate + Glycolaldehyde (R11037, EC 1.13.11.81). Catalysed by 7,8-dihydroneopterin aldolase/epimerase/oxygenase: Alfi_1157.
* 7,8-Dihydroneopterin <=> 7,8-Dihydromonapterin (R11073, EC 5.1.99.8). Catalysed by 7,8-dihydroneopterin aldolase/epimerase/oxygenase: Alfi_1157.
* Dihydrofolate <=> Folate. Dihydrofolate + NAD+ <=> Folate + NADH + H+ (R02235, EC 1.5.1.3). Catalysed by dihydrofolate reductase: Alfi_2098.
* Folate => Tetrahydrofolate. Tetrahydrofolate + 2 NAD+ <=> Folate + 2 NADH + 2 H+ (R00937, EC 1.5.1.3). Catalysed by dihydrofolate reductase: Alfi_2098.
* Tetrahydrofolate <=> THF-L-glutamate. ATP + Tetrahydrofolate + L-Glutamate <=> ADP + Orthophosphate + THF-L-glutamate (R00942, EC 6.3.2.17). Catalysed by dihydrofolate synthase / folylpolyglutamate synthase: Alfi_1318.
* Folate => Tetrahydrofolate. Tetrahydrofolate + 2 NADP+ <=> Folate + 2 NADPH + 2 H+ (R00940, EC 1.5.1.3). Catalysed by dihydrofolate reductase: Alfi_2098.
* Dihydrofolate <=> Folate. Dihydrofolate + NADP+ <=> Folate + NADPH + H+ (R02236, EC 1.5.1.3). Catalysed by dihydrofolate reductase: Alfi_2098.
* 7,8-Dihydrobiopterin => Tetrahydrobiopterin. Tetrahydrobiopterin + NADP+ <=> 7,8-Dihydrobiopterin + NADPH + H+ (R11765, EC 1.5.1.3). Catalysed by dihydrofolate reductase: Alfi_2098.
* THF-polyglutamate <=> THF-polyglutamate. ATP + THF-polyglutamate(n) + L-Glutamate <=> ADP + Orthophosphate + THF-polyglutamate(n+1) (R04241, EC 6.3.2.17). Catalysed by dihydrofolate synthase / folylpolyglutamate synthase: Alfi_1318.

The pathway described above: Folate biosynthesis - Alistipes finegoldii
KEGG pathway afd00790
Class: Metabolism > Metabolism of cofactors and vitamins

Modules complete in this genome:
* Tetrahydrofolate biosynthesis, GTP => THF (M00126)
